Tetrahydrofolate biosynthesis in Roseicyclus elongatus DSM 19469

Class: Cofactor biosynthesis. Proteins placed by automatic annotation (unreviewed entries).

Sub-pathway: 7,8-dihydrofolate from 2-amino-4-hydroxy-6-hydroxymethyl-7,8-dihydropteridine diphosphate and 4-aminobenzoate
Step 1 of 2: dihydropteroate synthase (EC 2.5.1.15). Genes: roselon_03407 (W8ST13)
  (7,8-dihydropterin-6-yl)methyl diphosphate + 4-aminobenzoate = 7,8-dihydropteroate + diphosphate [RHEA:19949]

Not placed at a step:
Other members. Genes: roselon_01495 (W8RRY6)
